PpGpp biosynthesis in Acinetobacter variabilis

Class: Purine metabolism. Proteins placed by automatic annotation (unreviewed entries).

Sub-pathway: ppGpp from GDP
Step 1 of 1: guanosine-3',5'-bis(diphosphate) 3'-diphosphatase (EC 3.1.7.2). Genes: F969_03648 (N8VCS9)
  guanosine 3',5'-bis(diphosphate) + H2O = GDP + diphosphate + H(+) [RHEA:14253]
